One subsystem of AGORA2 Paenibacillus tuaregi DSM 102801, a genome-scale metabolic model of Paenibacillus tuaregi DSM 102801, version 2.01: 9 reactions and 9 genes.
Reactions are grouped by the subsystem they have in other AGORA2 strains.

1. Acetyl Coenzyme A C-Acetyltransferase, EC 2.3.1.9
   2 Acetyl-CoA ⇌ Acetoacetyl-CoA + CoA  (cytoplasm)
   Genes: BN6628_RS12820 or BN6628_RS13930 or BN6628_RS12820 or BN6628_RS13930
   Rhea 21039; KEGG R00238; MetaNetX MNXR95194

2. anthranilate synthase, EC 4.1.3.27
   chorismate + L-glutamine → anthranilate + L-glutamate + H+ + Pyruvate  (cytoplasm)
   Genes: BN6628_RS10440 and BN6628_RS25375
   MetaNetX MNXR32743

3. anthranilate phosphoribosyltransferase, EC 2.4.2.18
   anthranilate + 5-Phospho-alpha-D-ribose 1-diphosphate → Diphosphate + N-(5-Phospho-D-ribosyl)anthranilate  (cytoplasm)
   Genes: BN6628_RS10445
   MetaNetX MNXR68365

4. phosphoribosylanthranilate isomerase, EC 5.3.1.24
   N-(5-Phospho-D-ribosyl)anthranilate ⇌ 1-(2-Carboxyphenylamino)-1-deoxy-D-ribulose 5-phosphate  (cytoplasm)
   Genes: BN6628_RS10455
   MetaNetX MNXR4422

5. indole-3-glycerol-phosphate synthase, EC 4.1.1.48
   1-(2-Carboxyphenylamino)-1-deoxy-D-ribulose 5-phosphate + H+ → C-(3-Indolyl)-glycerol 3-phosphate + CO2 + H2O  (cytoplasm)
   Genes: BN6628_RS10450
   MetaNetX MNXR3091

6. tryptophan synthase (indoleglycerol phosphate), EC 4.2.1.20
   C-(3-Indolyl)-glycerol 3-phosphate + L-serine → Glyceraldehyde 3-phosphate + H2O + L-tryptophan  (cytoplasm)
   Genes: BN6628_RS10465 and BN6628_RS10460
   MetaNetX MNXR7565

7. (1S,2R)-1-C-(indol-3-yl)glycerol 3-phosphate, EC 4.2.1.20
   C-(3-Indolyl)-glycerol 3-phosphate ⇌ Glyceraldehyde 3-phosphate + Indole  (cytoplasm)
   Genes: BN6628_RS10460 and BN6628_RS10465
   MetaNetX MNXR9546

8. tryptophan synthase (indole), EC 4.2.1.122, 4.2.1.20
   Indole + L-serine → H2O + L-tryptophan  (cytoplasm)
   Genes: BN6628_RS10460 and BN6628_RS10465

9. anthranilate synthase 2, EC 4.1.3.27
   chorismate + Ammonium → anthranilate + H2O + H+ + Pyruvate  (cytoplasm)
   Genes: BN6628_RS10440 and BN6628_RS25375
   MetaNetX MNXR81688

Subsystem: Tryptophan metabolism